Galactose metabolism in Kushneria indalinina DSM 14324

Class: Carbohydrate metabolism. Proteins placed by automatic annotation (unreviewed entries).

Member: UDP-glucose 4-epimerase (EC 5.1.3.2). Genes: C8D72_0983 (A0A3D9DZX4)
  UDP-alpha-D-glucose = UDP-alpha-D-galactose [RHEA:22168]
